Pentose and glucuronate interconversion in Achromobacter arsenitoxydans SY8

Class: Carbohydrate metabolism. Proteins placed by automatic annotation (unreviewed entries).

Member: mannonate dehydratase (EC 4.2.1.8). Genes: KYC_19324 (H0FAQ8)
  D-mannonate = 2-dehydro-3-deoxy-D-gluconate + H2O [RHEA:20097]
